7-cyano-7-deazaguanine biosynthesis in Hyella patelloides LEGE 07179

Class: Purine metabolism. Proteins placed by automatic annotation (unreviewed entries).

Member: 6-carboxytetrahydropterin synthase (EC 4.1.2.50). Genes: H1P_870015 (A0A563W4T3)
  7,8-dihydroneopterin 3'-triphosphate + H2O = 6-carboxy-5,6,7,8-tetrahydropterin + triphosphate + acetaldehyde + 2 H(+) [RHEA:27966]
Member: 7-carboxy-7-deazaguanine synthase (EC 4.3.99.3). Genes: queE (H1P_2940003, A0A563VTR1)
  6-carboxy-5,6,7,8-tetrahydropterin + H(+) = 7-carboxy-7-carbaguanine + NH4(+) [RHEA:27974]
Member: 7-cyano-7-deazaguanine synthase (EC 6.3.4.20). Genes: queC (H1P_2940004, A0A563VTY9)
  7-carboxy-7-carbaguanine + NH4(+) + 2 ATP = 7-cyano-7-carbaguanine + 2 AMP + 2 diphosphate + 2 H(+) [RHEA:27982]
